MapMan bin: RNA processing > organelle machinery > pre-mRNA splicing > plastidial RNA splicing > group-II intron splicing > splicing factor (WSL4)
Species: Aquilegia oxysepala
Database: MapMan bin assignment (PLAZA 5.0)
Identifier: 16.11.4.1.1.11
Parent bin: RNA processing > organelle machinery > pre-mRNA splicing > plastidial RNA splicing > group-II intron splicing

Genes assigned to this bin (1):
- Aqoxy5G01872
